Organism: Spiroplasma eriocheiris. Proteins placed by automatic annotation (unreviewed entries).

Member: tRNA uracil 4-sulfurtransferase (EC 2.8.1.4). Genes: thiI (SERIO_v1c09880, A0A0H3XKS8)
  [ThiI sulfur-carrier protein]-S-sulfanyl-L-cysteine + a uridine in tRNA + 2 reduced [2Fe-2S]-[ferredoxin] + ATP + H(+) = [ThiI sulfur-carrier protein]-L-cysteine + a 4-thiouridine in tRNA + 2 oxidized [2Fe-2S]-[ferredoxin] + AMP + diphosphate [RHEA:24176]
  [ThiS sulfur-carrier protein]-C-terminal Gly-Gly-AMP + S-sulfanyl-L-cysteinyl-[cysteine desulfurase] + AH2 = [ThiS sulfur-carrier protein]-C-terminal-Gly-aminoethanethioate + L-cysteinyl-[cysteine desulfurase] + A + AMP + 2 H(+) [RHEA:43340]

Pathway: thiamine diphosphate biosynthesis (cofactor biosynthesis) in Spiroplasma eriocheiris.
